A KEGG organism pathway
Organism: Kwoniella shandongensis (Eukaryotes > Fungi > Basidiomycetes > Tremellomycetes)
Genes are placed on KEGG's reference pathway by orthology. The organism may not use every step.
Only part of this genome's gene assignments is listed here.

## Reaction sequence 1 (genes listed for only part of it)
1. Acyl-CoA + Acetyl-CoA => 3-Oxoacyl-CoA. Acyl-CoA + Acetyl-CoA <=> CoA + 3-Oxoacyl-CoA (R00391, EC 2.3.1.16). Catalysed by acetyl-CoA acyltransferase 2: CI109_107156 (43587739).
2. 3-Oxoacyl-CoA <=> (3S)-3-Hydroxyacyl-CoA. (3S)-3-Hydroxyacyl-CoA + NAD+ <=> 3-Oxoacyl-CoA + NADH + H+ (R01778, EC 1.1.1.35). Catalysed by 3-hydroxyacyl-CoA dehydrogenase: CI109_104132 (43588254).
3. (3S)-3-Hydroxyacyl-CoA <=> trans-2,3-Dehydroacyl-CoA. (3S)-3-Hydroxyacyl-CoA <=> trans-2,3-Dehydroacyl-CoA + H2O (R02685, EC 4.2.1.17). Catalysed by enoyl-CoA hydratase: CI109_101419 (43590411).
4. trans-2,3-Dehydroacyl-CoA => Acyl-CoA. Reaction R07162.
5. From the substrate of step 1: Butanoyl-CoA + Acetyl-CoA => 3-Oxohexanoyl-CoA. Acetyl-CoA + Butanoyl-CoA <=> CoA + 3-Oxohexanoyl-CoA (R01177, EC 2.3.1.16). Catalysed by acetyl-CoA acyltransferase 2: CI109_107156.
6. 3-Oxohexanoyl-CoA <=> (S)-Hydroxyhexanoyl-CoA. (S)-Hydroxyhexanoyl-CoA + NAD+ <=> 3-Oxohexanoyl-CoA + NADH + H+ (R04748, EC 1.1.1.35). Catalysed by 3-hydroxyacyl-CoA dehydrogenase: CI109_104132.
7. (S)-Hydroxyhexanoyl-CoA <=> trans-Hex-2-enoyl-CoA. (S)-Hydroxyhexanoyl-CoA <=> trans-Hex-2-enoyl-CoA + H2O (R04749, EC 4.2.1.17). Catalysed by enoyl-CoA hydratase: CI109_101419.
8. trans-Hex-2-enoyl-CoA => Hexanoyl-CoA. Reaction R06985.
9. Hexanoyl-CoA + Acetyl-CoA => 3-Oxooctanoyl-CoA. Hexanoyl-CoA + Acetyl-CoA <=> CoA + 3-Oxooctanoyl-CoA (R04747, EC 2.3.1.16). Catalysed by acetyl-CoA acyltransferase 2: CI109_107156.
10. 3-Oxooctanoyl-CoA <=> (S)-3-Hydroxyoctanoyl-CoA. (S)-3-Hydroxyoctanoyl-CoA + NAD+ <=> 3-Oxooctanoyl-CoA + NADH + H+ (R04745, EC 1.1.1.35). Catalysed by 3-hydroxyacyl-CoA dehydrogenase: CI109_104132.
11. (S)-3-Hydroxyoctanoyl-CoA <=> trans-Oct-2-enoyl-CoA. (S)-3-Hydroxyoctanoyl-CoA <=> trans-Oct-2-enoyl-CoA + H2O (R04746, EC 4.2.1.17). Catalysed by enoyl-CoA hydratase: CI109_101419.
12. trans-Oct-2-enoyl-CoA => Octanoyl-CoA. Reaction R03776.
13. Octanoyl-CoA + Acetyl-CoA => 3-Oxodecanoyl-CoA. Octanoyl-CoA + Acetyl-CoA <=> CoA + 3-Oxodecanoyl-CoA (R03778, EC 2.3.1.16). Catalysed by acetyl-CoA acyltransferase 2: CI109_107156.
14. 3-Oxodecanoyl-CoA <=> (S)-Hydroxydecanoyl-CoA. (S)-Hydroxydecanoyl-CoA + NAD+ <=> 3-Oxodecanoyl-CoA + NADH + H+ (R04743, EC 1.1.1.35). Catalysed by 3-hydroxyacyl-CoA dehydrogenase: CI109_104132.
15. (S)-Hydroxydecanoyl-CoA <=> trans-Dec-2-enoyl-CoA. (S)-Hydroxydecanoyl-CoA <=> trans-Dec-2-enoyl-CoA + H2O (R04744, EC 4.2.1.17). Catalysed by enoyl-CoA hydratase: CI109_101419.
16. trans-Dec-2-enoyl-CoA => Decanoyl-CoA. Reaction R04753.
17. Decanoyl-CoA + Acetyl-CoA => 3-Oxododecanoyl-CoA. Decanoyl-CoA + Acetyl-CoA <=> CoA + 3-Oxododecanoyl-CoA (R04742, EC 2.3.1.16). Catalysed by acetyl-CoA acyltransferase 2: CI109_107156.
18. 3-Oxododecanoyl-CoA <=> (S)-3-Hydroxydodecanoyl-CoA. (S)-3-Hydroxydodecanoyl-CoA + NAD+ <=> 3-Oxododecanoyl-CoA + NADH + H+ (R04741, EC 1.1.1.35). Catalysed by 3-hydroxyacyl-CoA dehydrogenase: CI109_104132.
19. (S)-3-Hydroxydodecanoyl-CoA <=> 2-trans-Dodecenoyl-CoA. (S)-3-Hydroxydodecanoyl-CoA <=> 2-trans-Dodecenoyl-CoA + H2O (R04170, EC 4.2.1.17). Catalysed by enoyl-CoA hydratase: CI109_101419.
20. 2-trans-Dodecenoyl-CoA => Lauroyl-CoA. Reaction R03856.
21. Lauroyl-CoA + Acetyl-CoA => 3-Oxotetradecanoyl-CoA. Lauroyl-CoA + Acetyl-CoA <=> CoA + 3-Oxotetradecanoyl-CoA (R03858, EC 2.3.1.16). Catalysed by acetyl-CoA acyltransferase 2: CI109_107156.
22. 3-Oxotetradecanoyl-CoA <=> (S)-3-Hydroxytetradecanoyl-CoA. (S)-3-Hydroxytetradecanoyl-CoA + NAD+ <=> 3-Oxotetradecanoyl-CoA + NADH (R04739, EC 1.1.1.35). Catalysed by 3-hydroxyacyl-CoA dehydrogenase: CI109_104132.
23. (S)-3-Hydroxytetradecanoyl-CoA <=> trans-Tetradec-2-enoyl-CoA. (S)-3-Hydroxytetradecanoyl-CoA <=> trans-Tetradec-2-enoyl-CoA + H2O (R04740, EC 4.2.1.17). Catalysed by enoyl-CoA hydratase: CI109_101419.
24. trans-Tetradec-2-enoyl-CoA => Tetradecanoyl-CoA. Reaction R03989.
25. Tetradecanoyl-CoA + Acetyl-CoA => 3-Oxopalmitoyl-CoA. Tetradecanoyl-CoA + Acetyl-CoA <=> CoA + 3-Oxopalmitoyl-CoA (R03991, EC 2.3.1.16). Catalysed by acetyl-CoA acyltransferase 2: CI109_107156.
26. 3-Oxopalmitoyl-CoA <=> (S)-3-Hydroxyhexadecanoyl-CoA. (S)-3-Hydroxyhexadecanoyl-CoA + NAD+ <=> 3-Oxopalmitoyl-CoA + NADH + H+ (R04737, EC 1.1.1.35). Catalysed by 3-hydroxyacyl-CoA dehydrogenase: CI109_104132.
27. (S)-3-Hydroxyhexadecanoyl-CoA <=> trans-Hexadec-2-enoyl-CoA. (S)-3-Hydroxyhexadecanoyl-CoA <=> trans-Hexadec-2-enoyl-CoA + H2O (R04738, EC 4.2.1.17). Catalysed by enoyl-CoA hydratase: CI109_101419.
28. trans-Hexadec-2-enoyl-CoA => Palmitoyl-CoA. Reaction R01278.

## Further reactions
Palmitoyl-CoA => Hexadecanoic acid. Palmitoyl-CoA + H2O <=> CoA + Hexadecanoic acid (R01274, EC 3.1.2.22). Catalysed by palmitoyl-protein thioesterase: CI109_101977 (43590653).
Very-long-chain 3-oxoacyl-CoA => Very-long-chain (3R)-3-hydroxyacyl-CoA. Very-long-chain (3R)-3-hydroxyacyl-CoA + NADP+ <=> Very-long-chain 3-oxoacyl-CoA + NADPH + H+ (R10826, EC 1.1.1.330). Catalysed by 17beta-estradiol 17-dehydrogenase / very-long-chain 3-oxoacyl-CoA reductase: CI109_101410 (43590403).
Very-long-chain trans-2,3-dehydroacyl-CoA => Long-chain acyl-CoA. Very-long-chain acyl-CoA + NADP+ <=> Very-long-chain trans-2,3-dehydroacyl-CoA + NADPH + H+ (R10828, EC 1.3.1.93). Catalysed by very-long-chain enoyl-CoA reductase: CI109_104724 (43592255).

The pathway described above: Fatty acid elongation - Kwoniella shandongensis
KEGG pathway ksn00062
Class: Metabolism > Lipid metabolism
